A KEGG organism pathway
Organism: Phenylobacterium montanum (Prokaryotes > Bacteria > Alphaproteobacteria > Phenylobacterium)
Projected from a reference pathway through KEGG orthologs, so not all of it need apply to this organism.

## Reactions
  Benzoyl phosphate => Benzoate. Benzoyl phosphate + H2O <=> Benzoate + Orthophosphate (R01421, EC 3.6.1.7). Catalysed by acylphosphatase: KCG34_05900.
  Benzoate => Benzoyl-CoA. ATP + Benzoate + CoA <=> AMP + Diphosphate + Benzoyl-CoA (R01422, EC 6.2.1.25). Catalysed by benzoate-CoA ligase: KCG34_06235.
  Vanillate => 3,4-Dihydroxybenzoate. Vanillate + Tetrahydrofolate <=> 3,4-Dihydroxybenzoate + 5-Methyltetrahydrofolate (R10136, EC 2.1.1.341). Catalysed by vanillate/3-O-methylgallate O-demethylase: KCG34_07165.
  4-Hydroxybenzaldehyde => 4-Hydroxybenzoate. 4-Hydroxybenzaldehyde + NAD+ + H2O <=> 4-Hydroxybenzoate + NADH + H+ (R01293, EC 1.2.1.28). Catalysed by benzaldehyde dehydrogenase (NAD): KCG34_10290, KCG34_10510.
  Benzaldehyde => Benzoate. Benzaldehyde + NAD+ + H2O <=> Benzoate + NADH + H+ (R01419, EC 1.2.1.28). Catalysed by benzaldehyde dehydrogenase (NAD): KCG34_10290, KCG34_10510.
  Phenol => 4-Hydroxybenzoate. 4-Hydroxybenzoate <=> Phenol + CO2 (R01238, EC 4.1.1.61). Catalysed by flavin prenyltransferase: KCG34_16105.
  Crotonoyl-CoA => (S)-3-Hydroxybutanoyl-CoA. (S)-3-Hydroxybutanoyl-CoA <=> Crotonoyl-CoA + H2O (R03026, EC 4.2.1.17). Catalysed by enoyl-CoA hydratase: KCG34_23650.
  Thiobenzamide => Thiobenzamide S-oxide. Thiobenzamide + Oxygen + NADPH + H+ <=> Thiobenzamide S-oxide + NADP+ + H2O (R07836, EC 1.14.13.-). Catalysed by monooxygenase: KCG34_01880.
  Thiobenzamide S-oxide => Thiobenzamide S,S-dioxide. Thiobenzamide S-oxide + NADPH + H+ + Oxygen <=> Thiobenzamide S,S-dioxide + NADP+ + H2O (R07837, EC 1.14.13.-). Catalysed by monooxygenase: KCG34_01880.
  Benzonitrile => Benzamide. Benzonitrile + H2O <=> Benzamide (R05596, EC 4.2.1.84). Catalysed by nitrile hydratase subunit alpha: nthA (KCG34_09600); nitrile hydratase subunit beta: nthB (KCG34_09595).
  Benzamide => Benzoate. Benzamide + H2O <=> Benzoate + Ammonia (R05590, EC 3.5.1.4). Catalysed by amidase: KCG34_01755, KCG34_04765, KCG34_05025, KCG34_13240, KCG34_14380, KCG34_15300, KCG34_22940.
  3-O-Methylgallate => Gallate. 3-O-Methylgallate + Tetrahydrofolate <=> Gallate + 5-Methyltetrahydrofolate (R09271, EC 2.1.1.341). Catalysed by vanillate/3-O-methylgallate O-demethylase: KCG34_07165.

Name of this pathway: Aminobenzoate degradation - Phenylobacterium montanum
KEGG pathway caul00627
Class: Metabolism > Xenobiotics biodegradation and metabolism
